# Glyoxylate and dicarboxylate metabolism - Panthera uncia (snow leopard)
KEGG pathway puc00630
Organism: Panthera uncia (snow leopard) (Eukaryotes > Animals > Mammals > Carnivora)
The steps and any description are KEGG's general ones. This genome's genes are matched to them by orthology.
Class: Metabolism > Carbohydrate metabolism

Propanoyl-CoA metabolism, propanoyl-CoA => succinyl-CoA (module M00741, complete in this genome)
(1) Propanoyl-CoA => (S)-Methylmalonyl-CoA. ATP + Propanoyl-CoA + HCO3- <=> ADP + Orthophosphate + (S)-Methylmalonyl-CoA (R01859, EC 6.4.1.3). Catalysed by propionyl-CoA carboxylase alpha subunit: PCCA (125933921); propionyl-CoA carboxylase beta subunit: PCCB (125921312).
(2) (S)-Methylmalonyl-CoA => (R)-Methylmalonyl-CoA. (R)-Methylmalonyl-CoA <=> (S)-Methylmalonyl-CoA (R02765, EC 5.1.99.1). Catalysed by methylmalonyl-CoA/ethylmalonyl-CoA epimerase: MCEE (125910223).
(3) (R)-Methylmalonyl-CoA <=> Succinyl-CoA (R00833, EC 5.4.99.2). Catalysed by methylmalonyl-CoA mutase: MMUT (125938544).

Photorespiration (module M00532, partly present)
(1) D-Ribulose 1,5-bisphosphate => 2-Phosphoglycolate + 3-Phospho-D-glycerate. Reaction R03140. No gene is listed for this step.
(2) 2-Phosphoglycolate => Glycolate. 2-Phosphoglycolate + H2O <=> Glycolate + Orthophosphate (R01334, EC 3.1.3.18). Catalysed by phosphoglycolate phosphatase: PGP (125927184).
(3) Glycolate + Oxygen <=> Glyoxylate + Hydrogen peroxide (R00475, EC 1.1.3.15). Catalysed by (S)-2-hydroxy-acid oxidase: HAO2 (125912197), HAO1 (125936808).
(4) Hydrogen peroxide => Oxygen. 2 Hydrogen peroxide <=> Oxygen + 2 H2O (R00009, EC 1.11.1.6). Catalysed by catalase: CAT (125934840).
(5) From the product of step 3: Glyoxylate + L-Glutamate => 2-Oxoglutarate + Glycine. Glycine + 2-Oxoglutarate <=> Glyoxylate + L-Glutamate (R00372, EC 2.6.1.44). Catalysed by alanine-glyoxylate transaminase / (R)-3-amino-2-methylpropionate-pyruvate transaminase: AGXT2 (125935292); alanine-glyoxylate transaminase / serine-glyoxylate transaminase / serine-pyruvate transaminase: AGXT (125910990).
Alternative to step 5: Glyoxylate => Glycine. L-Alanine + Glyoxylate <=> Pyruvate + Glycine (R00369, EC 2.6.1.44). Catalysed by alanine-glyoxylate transaminase / (R)-3-amino-2-methylpropionate-pyruvate transaminase: AGXT2; alanine-glyoxylate transaminase / serine-glyoxylate transaminase / serine-pyruvate transaminase: AGXT.
(6) Glycine => L-Serine. 5,10-Methylenetetrahydrofolate + Glycine + H2O <=> Tetrahydrofolate + L-Serine (R00945, EC 2.1.2.1). Catalysed by glycine hydroxymethyltransferase: SHMT2 (125919234), SHMT1 (125926949).
(7) L-Serine + Glyoxylate <=> Hydroxypyruvate + Glycine (R00588, EC 2.6.1.45). Catalysed by alanine-glyoxylate transaminase / serine-glyoxylate transaminase / serine-pyruvate transaminase: AGXT.
(8) Hydroxypyruvate => D-Glycerate. D-Glycerate + NAD+ <=> Hydroxypyruvate + NADH + H+ (R01388, EC 1.1.1.81). Catalysed by glyoxylate/hydroxypyruvate reductase: GRHPR (125919751). Alternatively: D-Glycerate + NADP+ <=> Hydroxypyruvate + NADPH + H+ (R01392, EC 1.1.1.79, 1.1.1.81). Catalysed by glyoxylate/hydroxypyruvate reductase: GRHPR.
(9) D-Glycerate => 3-Phospho-D-glycerate. Reaction R01514. No gene is listed for this step.
(10) From the product of step 7: Glycine => Ammonia. Glycine + Tetrahydrofolate + NAD+ <=> 5,10-Methylenetetrahydrofolate + Ammonia + CO2 + NADH + H+ (R01221, EC 1.4.1.27). Catalysed by glycine cleavage system P protein (glycine dehydrogenase): GLDC (125925544); dihydrolipoyl dehydrogenase: DLD (125929829); glycine cleavage system T protein (aminomethyltransferase): AMT (125929344); glycine cleavage system H protein: GCSH (125916594), 125932192.

Glyoxylate cycle (module M00012, partly present)
(1) Acetyl-CoA + Oxaloacetate <=> Citrate. Citrate + CoA <=> Acetyl-CoA + H2O + Oxaloacetate (R00351, EC 2.3.3.1). Catalysed by citrate synthase: CS (125920253).
(2) Citrate <=> cis-Aconitate. Citrate <=> cis-Aconitate + H2O (R01325, EC 4.2.1.3). Catalysed by aconitate hydratase: ACO1 (125918664), ACO2 (125919641).
(3) cis-Aconitate <=> Isocitrate. Isocitrate <=> cis-Aconitate + H2O (R01900, EC 4.2.1.3). Catalysed by aconitate hydratase: ACO1, ACO2.
(4) Isocitrate => Glyoxylate. Reaction R00479. No gene is listed for this step.
(5) Acetyl-CoA + Glyoxylate => (S)-Malate. Reaction R00472 or R00473 then R10612. No gene is listed for this step.
(6) (S)-Malate <=> Oxaloacetate. (S)-Malate + NAD+ <=> Oxaloacetate + NADH + H+ (R00342, EC 1.1.1.37). Catalysed by malate dehydrogenase: MDH1 (125936264); malate dehydrogenase: MDH2 (125928510).

Further reactions
Acetyl-CoA => Acetoacetyl-CoA. 2 Acetyl-CoA <=> CoA + Acetoacetyl-CoA (R00238, EC 2.3.1.9). Catalysed by acetyl-CoA C-acetyltransferase: ACAT1 (125910288), ACAT2 (125939023).
(2S)-Ethylmalonyl-CoA <=> (2R)-Ethylmalonyl-CoA (R09979, EC 5.1.99.1). Catalysed by methylmalonyl-CoA/ethylmalonyl-CoA epimerase: MCEE.
Glycolate <=> Glyoxylate. Glycolate + NADP+ <=> Glyoxylate + NADPH + H+ (R00465, EC 1.1.1.79). Catalysed by glyoxylate/hydroxypyruvate reductase: GRHPR.
L-Glutamate => L-Glutamine. ATP + L-Glutamate + Ammonia <=> ADP + Orthophosphate + L-Glutamine (R00253, EC 6.3.1.2). Catalysed by glutamine synthetase: 125924239, GLUL (125925251).
Hydroxypyruvate <=> 2-Hydroxy-3-oxopropanoate (R01394, EC 5.3.1.22). Catalysed by hydroxypyruvate isomerase: HYI (125912682).
D-Glycerate => 2-Phospho-D-glycerate. D-Glycerate + ATP <=> 2-Phospho-D-glycerate + ADP (R08572, EC 2.7.1.165). Catalysed by glycerate 2-kinase: GLYCTK (125929441).
Acetate => Acetyl-CoA. ATP + Acetate + CoA <=> AMP + Diphosphate + Acetyl-CoA (R00235, EC 6.2.1.1). Catalysed by acetyl-CoA synthetase: ACSS1 (125936173), ACSS2 (125936685).
4-Hydroxy-2-oxoglutarate <=> Pyruvate + Glyoxylate (R00470, EC 4.1.3.16). Catalysed by 4-hydroxy-2-oxoglutarate aldolase: HOGA1 (125932841).
N-Formylderivatives => Formate. L-Formylkynurenine + H2O <=> Formate + L-Kynurenine (R01959, EC 3.5.1.9). Catalysed by arylformamidase: AFMID (125926305).

Compounds on the reference map, across all species
Oxygen; CO2; Ammonia; Pyruvate; Acetyl-CoA; L-Glutamate; 2-Oxoglutarate; Hydrogen peroxide; Acetate; Oxaloacetate; Glycine; Succinate; Glyoxylate; L-Aspartate; Formate; L-Glutamine; L-Serine; Succinyl-CoA; Propanoyl-CoA; Glycerone phosphate; Butanoyl-CoA; (S)-Malate; Citrate; Glycolate; Hydroxypyruvate; 3-Phospho-D-glycerate; Oxalate; D-Glycerate; Glycolaldehyde; Isocitrate; Oxalyl-CoA; Acetoacetyl-CoA; cis-Aconitate; meso-Tartaric acid; 2-Phospho-D-glycerate; (S)-Methylmalonyl-CoA; Formyl-CoA; Crotonoyl-CoA; Pentanoyl-CoA; (R,R)-Tartaric acid; Dihydroxyfumarate; 2-Phosphoglycolate; 4-Hydroxy-2-oxoglutarate; 2-Hydroxy-3-oxopropanoate; D-Ribulose 1,5-bisphosphate; (R)-Methylmalonyl-CoA; Ethylene glycol; Mesaconate; 3-Ethylmalate; 3-Oxalomalate; 3-Propylmalate; Formyl phosphate; 2-Hydroxy-3-oxoadipate; 2-Hydroxy-3-oxosuccinate; trans-2,3-Epoxysuccinate; (R)-3-Hydroxybutanoyl-CoA; L-threo-3-Methylaspartate; L-Malyl-CoA; Iminoaspartate; L-erythro-3-Methylmalyl-CoA; 2-Methylfumaryl-CoA; N-Formylderivatives; (2S)-Ethylmalonyl-CoA; (2S)-Methylsuccinyl-CoA; D-erythro-3-Hydroxyaspartate; (2R)-Ethylmalonyl-CoA; D-Ribulose 1-phosphate

Modules complete in this genome
Propanoyl-CoA metabolism, propanoyl-CoA => succinyl-CoA (M00741)
Glycine cleavage system (M00621)

Related pathways
Glycolysis / Gluconeogenesis; Citrate cycle (TCA cycle); Pentose phosphate pathway; Ascorbate and aldarate metabolism; Fatty acid degradation; Purine metabolism; Alanine, aspartate and glutamate metabolism; Glycine, serine and threonine metabolism; Cysteine and methionine metabolism; Pyruvate metabolism; Vitamin B6 metabolism; Nitrogen metabolism
